Selenocysteinyl-tRNA(Sec) biosynthesis in Rhodanobacter lindaniclasticus

Class: Aminoacyl-tRNA biosynthesis. Proteins placed by automatic annotation (unreviewed entries).

Sub-pathway: L-seryl-tRNA(Sec) from L-serine and tRNA(Sec)
Step 1 of 1: serine--tRNA ligase (EC 6.1.1.11). Genes: serS (B1991_17475, A0A4S3K7Z0)
  tRNA(Ser) + L-serine + ATP = L-seryl-tRNA(Ser) + AMP + diphosphate + H(+) [RHEA:12292]
  tRNA(Sec) + L-serine + ATP = L-seryl-tRNA(Sec) + AMP + diphosphate + H(+) [RHEA:42580]
